L-threonine degradation via oxydo-reductase pathway in Alishewanella jeotgali KCTC 22429

Class: Amino-acid degradation. Proteins placed by automatic annotation (unreviewed entries).

Sub-pathway: glycine from L-threonine
Step 1 of 2: L-threonine 3-dehydrogenase (EC 1.1.1.103). Genes: tdh (AJE_06031, H3ZCY3)
  L-threonine + NAD(+) = (2S)-2-amino-3-oxobutanoate + NADH + H(+) [RHEA:13161]
Step 2 of 2: glycine C-acetyltransferase (EC 2.3.1.29). Genes: kbl (AJE_06036, H3ZCY4)
  glycine + acetyl-CoA = (2S)-2-amino-3-oxobutanoate + CoA [RHEA:20736]
